Organism: Cylindrospermum stagnale PCC 7417, genome GCF_000317535.1 (Cyanobacteriota); 40 of 67 orthologous groups of one pathway present.

- DusA, tRNA-dihydrouridine synthase (COG0042; EC 1.3.1.91): CYLST_RS04510 (WP_015206523.1, 339 aa), CYLST_RS04800 (WP_015206580.1, 352 aa)
- MiaA, tRNA A37 N6-isopentenylltransferase MiaA (COG0324; EC 2.5.1.75): CYLST_RS16345 (WP_015208837.1, 299 aa)
- MiaB, tRNA A37 methylthiotransferase MiaB (COG0621; EC 2.8.4.3): CYLST_RS04340 (WP_015206491.1, 454 aa), CYLST_RS06620 (WP_015206928.1, 447 aa)
- MiaE, tRNA isopentenyl-2-thiomethyl-A37 hydroxylase MiaE (COG4445): CYLST_RS15850 (WP_015208737.1, 199 aa)
- TsaB, tRNA A37 threonylcarbamoyladenosine modification protein TsaB (COG1214): CYLST_RS19165 (WP_015209384.1, 226 aa)
- TsaC, tRNA A37 threonylcarbamoyladenosine synthetase subunit TsaC/SUA5/YrdC (COG0009; EC 2.7.7.87): CYLST_RS10975 (WP_015207797.1, 213 aa), CYLST_RS23075 (WP_015210155.1, 198 aa)
- TsaD, tRNA A37 threonylcarbamoyltransferase TsaD (COG0533; EC 2.3.1.234): CYLST_RS23115 (WP_015210162.1, 347 aa)
- TsaE, tRNA A37 threonylcarbamoyladenosine biosynthesis protein TsaE (COG0802): CYLST_RS06875 (WP_015206979.1, 156 aa)
- TrmB, tRNA G46 N7-methylase TrmB (COG0220; EC 2.1.1.33): CYLST_RS10835 (WP_041233578.1, 215 aa)
- TrmD, tRNA G37 N-methylase TrmD (COG0336; EC 2.1.1.228): CYLST_RS24335 (WP_015210403.1, 244 aa)
- MnmA, tRNA U34 2-thiouridine synthase MnmA/TrmU, contains the PP-loop ATPase domain (COG0482; EC 2.8.1.13): CYLST_RS16480 (WP_015208862.1, 351 aa)
- MnmC, tRNA U34 5-methylaminomethyl-2-thiouridine-forming methyltransferase MnmC (COG4121; EC 2.1.1.61): CYLST_RS00870 (WP_015205820.1, 320 aa)
- MnmE, tRNA U34 5-carboxymethylaminomethyl modifying GTPase MnmE/TrmE (COG0486): CYLST_RS18465 (WP_015209244.1, 463 aa)
- MnmG, tRNA U34 5-carboxymethylaminomethyl modifying enzyme MnmG/GidA (COG0445): CYLST_RS06100 (WP_015206826.1, 647 aa)
- PcnB, tRNA nucleotidyltransferase/poly(A) polymerase (COG0617; EC 2.7.7.72): CYLST_RS12655 (WP_015208122.1, 899 aa), CYLST_RS19175 (WP_015209386.1, 414 aa)
- QueA, S-adenosylmethionine:tRNA-ribosyltransferase-isomerase (queuine synthetase) (COG0809; EC 2.4.99.17): CYLST_RS13425 (WP_015208275.1, 392 aa)
- QueC, 7-cyano-7-deazaguanine synthase (queuosine biosynthesis) (COG0603; EC 6.3.4.20): CYLST_RS13285 (WP_015208245.1, 231 aa)
- QueD, 6-pyruvoyl-tetrahydropterin synthase (COG0720; EC 4.1.2.50): CYLST_RS01975 (WP_015206024.1, 290 aa)
- QueE, 7-carboxy-7-deazaguanine synthase NrdG/QueE (COG0602; EC:4.3.99.3): CYLST_RS12235 (WP_015208038.1, 207 aa), CYLST_RS14200 (WP_015208412.1, 265 aa)
- QueFC, NADPH-dependent 7-cyano-7-deazaguanine reductase QueF, C-terminal domain (COG0780; EC 1.7.1.13): CYLST_RS09660 (WP_015207533.1, 136 aa)
- QueG, Epoxyqueuosine reductase QueG (queuosine biosynthesis) (COG1600; EC 1.17.99.6): CYLST_RS16210 (WP_015208809.1, 324 aa)
- SpoU, tRNA G18 (ribose-2'-O)-methylase SpoU (COG0566; EC 2.1.1.34): CYLST_RS01745 (WP_015205987.1, 260 aa), CYLST_RS02400 (WP_015206106.1, 392 aa)
- TadA, tRNA(Arg) A34 adenosine deaminase TadA (COG0590; EC 3.5.4.33): CYLST_RS08585 (WP_041233521.1, 143 aa), CYLST_RS22755 (WP_015210090.1, 143 aa), CYLST_RS23555 (WP_085960684.1, 161 aa)
- RluF, tRNA(Tyr)-35 pseudouridylate synthase RluF (COG1187): CYLST_RS13195 (WP_015208230.1, 202 aa), CYLST_RS24285 (WP_015210393.1, 256 aa)
- Tgt, Queuine/archaeosine tRNA-ribosyltransferase (COG0343; EC 2.4.2.29): CYLST_RS19375 (WP_015209427.1, 382 aa)
- Thg1, tRNA(His) 5'-end guanylyltransferase (COG4021; EC 2.7.7.79): CYLST_RS21130 (WP_015209781.1, 254 aa)
- TilS, tRNA(Ile)-lysidine synthase TilS/MesJ or tRNA-C32 2-thiocytidine synthase TtcA (COG0037; EC 6.3.4.19;EC 2.8.1.-): CYLST_RS26510 (WP_041233931.1, 328 aa)
- Trm4, tRNA-C34 or C48 C5-methylase Trm4/Trm9 (COG0144; EC:2.1.1.229;EC 2.1.1.-): CYLST_RS10545 (WP_015207708.1, 319 aa), CYLST_RS12750 (WP_015208138.1, 449 aa)
- TrmA, tRNA/tmRNA/rRNA uracil-C5-methylase, TrmA/RlmC/RlmD family (COG2265; EC 2.1.1.35;EC 2.1.1.189;EC 2.1.1.190): CYLST_RS01055 (WP_015205855.1, 460 aa)
- TrmFO, Folate-dependent tRNA-U54 methylase TrmFO/GidA (COG1206; EC 2.1.1.74): CYLST_RS22525 (WP_015210047.1, 440 aa)
- TrmJ, tRNA-C32,U32 (ribose-2'-O)-methylase TrmJ or a related methyltransferase (COG0565; EC 2.1.1.200): CYLST_RS00660 (WP_015205778.1, 252 aa)
- Dcm, tRNA-C38 C5-methylase DNMT2/TRDMT1 (COG0270; EC 2.1.1.204): CYLST_RS08190 (WP_015207243.1, 391 aa), CYLST_RS14260 (WP_015208424.1, 375 aa), CYLST_RS14595 (WP_015208491.1, 466 aa), CYLST_RS16065 (WP_015208779.1, 105 aa), CYLST_RS31690 (WP_015186448.1, 419 aa)
- CmoB, tRNA-U34 carboxymethyltransferase CmoB (COG0500; EC 2.5.1.-): CYLST_RS28100 (WP_015211126.1, 213 aa)
- CmoM, tRNA-U34 5-carboxymethoxyuridine methylase CmoM (COG2227; EC:2.1.1.-): CYLST_RS02515 (WP_015206129.1, 393 aa), CYLST_RS02570 (WP_015206140.1, 228 aa), CYLST_RS04370 (WP_015206497.1, 273 aa), CYLST_RS06705 (WP_015206946.1, 422 aa), CYLST_RS07900 (WP_015207183.1, 225 aa), CYLST_RS16885 (WP_015208937.1, 287 aa), CYLST_RS20530 (WP_015209660.1, 197 aa), CYLST_RS21360 (WP_015209823.1, 273 aa), CYLST_RS26855 (WP_245587438.1, 170 aa), CYLST_RS28245 (WP_015211154.1, 309 aa), CYLST_RS28340 (WP_015211174.1, 215 aa)
- TapT, tRNA-U47 aminocarboxypropyltransferase TapT (COG1187; EC:2.5.1.25): CYLST_RS13195 (WP_015208230.1, 202 aa), CYLST_RS24285 (WP_015210393.1, 256 aa)
- TrmL, tRNA(Leu) C34 or U34 (ribose-2'-O)-methylase TrmL, contains SPOUT domain (COG0219; EC 2.1.1.207): CYLST_RS16715 (WP_015208903.1, 153 aa)
- TrmN6, tRNA1(Val) A37 N6-methylase TrmN6 (COG4123; EC 2.1.1.223): CYLST_RS21365 (WP_015209824.1, 841 aa)
- TrmR, tRNA 5-hydroxyU34 O-methylase TrmR/YrrM (COG4122; EC 2.1.1.-): CYLST_RS01590 (WP_015205956.1, 230 aa), CYLST_RS06415 (WP_015206885.1, 277 aa), CYLST_RS28115 (WP_015211128.1, 223 aa)
- TruA, tRNA-U38,U39,U40 pseudouridine synthase TruA (COG0101; EC 5.4.99.12): CYLST_RS14375 (WP_015208448.1, 285 aa)
- TruB, tRNA-U55 pseudouridine synthase TruB (COG0130; EC 5.4.99.25): CYLST_RS12490 (WP_015208090.1, 292 aa)
Not found in this genome: TcdA (COG1179), Bud32 (COG3642), Pcc1 (COG2892), Trm11 (COG1041), CCA1 (COG1746), Cgi121 (COG1617), Gcd14 (COG2519), Pus10 (COG1258), SEN2 (COG1676), SelU (COG2603), Tan1 (COG1818), TiaS (COG1571), TmcA (COG1444), TmcAL (COG1323), Trl1 (COG5324), Trm5 (COG2520), Trm7 (COG0293), TrmK (COG2384), TrmO (COG1720), TrmY (COG1901), Trm1 (COG1867), Trm10 (COG2419), Trm14 (COG0116), TruD (COG0585), Tyw1 (COG0731), Tyw3 (COG1590),  (COG2117)

Pathway or system: tRNA modification.
